Auxin signalling

Organism: Ipomoea triloba
Source: Plant Reactome R-ITR-5608118; GO: auxin-activated signaling pathway (GO:0009734)

Inferred computationally, by protein orthology, from the curated rice pathway; names of forms and residue numbers follow that pathway's proteins.

Parent pathway: Hormone signaling, transport, and metabolism; Regulation of seed size

Steps (the source gives no order; links and order are inferred where one step's product is used by another):

Reaction 1: IAA efflux into nucleus
Inputs: PIN/IAA [cytosol]
Outputs: IAA [nucleoplasm]
Where:
  PIN/IAA = complex of PIN protein, IAA
  PIN protein = any of Homologues of PIN 1 (LOC_OS02G50960), Homologues of PIN 3a (LOC_OS01G45550)
  Homologues of PIN 1 (LOC_OS02G50960) = any of itb11g11990, itb02g21330
  Homologues of PIN 3a (LOC_OS01G45550) = any of LOC116004603, LOC116025298
  IAA = indole-3-acetic acid
Next: step 2

Reaction 2: TIRI-IAA-AUX/IAA interaction (Auxin binds TIR1 and Aux/IAA)
Inputs: IAA + AUX/IAA protein + TIR1/AFB like
Outputs: TIR1-IAA-AUX/IAA complex
Compartment: nucleoplasm
Where:
  AUX/IAA protein = any of Homologues of OsIAA10 - Auxin-responsive Aux/IAA gene family member (LOC_OS02G57250), Homologues of OsIAA11, Homologues of OsIAA18 - Auxin-responsive Aux/IAA gene family member (LOC_OS05G44810), itb04g08650
  Homologues of OsIAA10 - Auxin-responsive Aux/IAA gene family member (LOC_OS02G57250) = any of LOC116001805, LOC116015414
  Homologues of OsIAA11 = any of LOC116002801, LOC116004547, LOC116015001, LOC116031044, LOC116002479
  Homologues of OsIAA18 - Auxin-responsive Aux/IAA gene family member (LOC_OS05G44810) = any of LOC115997318, LOC116022505, LOC116011256
  TIR1/AFB like = any of Homologues of AFB like (LOC_Os03g08850), Homologues of TIR1, LOC116013507
  Homologues of AFB like (LOC_Os03g08850) = any of LOC116027471, LOC116021759
  Homologues of TIR1 = any of LOC116025478, LOC116016583
  TIR1-IAA-AUX/IAA complex = complex of AUX/IAA protein, TIR1/AFB like, IAA
Next: step 3

Reaction 3: Ubiquitination and degradation of AUX/IAA
Inputs: TIR1-IAA-AUX/IAA complex
Compartment: nucleoplasm

Reaction 4: ARF inactivation by AUX/IAA
Inputs: ARF + AUX/IAA protein
Outputs: AUX/IAA-ARF complex
Compartment: nucleoplasm
Where:
  ARF = any of Homologues of ARF (LOC_Os11g32110), Homologues of ARF (LOC_Os10g33940), LOC116022278, Homologues of ARF15, Homologues of ARF12, LOC116018306, Homologues of auxin response factor (LOC_OS01G70270), Homologues of auxin response factor 7 (LOC_OS02G35140)
  Homologues of ARF (LOC_Os11g32110) = any of LOC115996653, LOC116032135, LOC116004079
  Homologues of ARF (LOC_Os10g33940) = any of LOC116016743, LOC116016517, LOC116009628, LOC116025966
  Homologues of ARF15 = any of LOC116033592, LOC116030323
  Homologues of ARF12 = any of itb03g05340, LOC116019618
  Homologues of auxin response factor (LOC_OS01G70270) = any of LOC115996653, LOC116032135, LOC116004079
  Homologues of auxin response factor 7 (LOC_OS02G35140) = any of LOC116032121, LOC116029280
  AUX/IAA-ARF complex = complex of ARF, AUX/IAA protein

Reaction 5: Clathrin-mediated endocytosis of PIN protein
Inputs: PIN [plasma membrane]
Outputs: PIN protein [endosome]
Where:
  PIN = any of Homologues of PIN 1 (LOC_OS02G50960), Homologues of PIN 3a (LOC_OS01G45550)

Participating genes (35): LOC115996653, LOC115997318, LOC116001805, LOC116002479, LOC116002801, LOC116004079, LOC116004547, LOC116004603, LOC116009628, LOC116011256, LOC116013507, LOC116015001, LOC116015414, LOC116016517, LOC116016583, LOC116016743, LOC116018306, LOC116019618, LOC116021759, LOC116022278, LOC116022505, LOC116025298, LOC116025478, LOC116025966, LOC116027471, LOC116029280, LOC116030323, LOC116031044, LOC116032121, LOC116032135, LOC116033592, itb02g21330, itb03g05340, itb04g08650, itb11g11990